Organism: Arabidopsis thaliana
Source: MapMan bin assignment (MapMan store resource 532)

Genes assigned to this bin (1):
- AT4G32700 (MUS308 and mammalian DNA polymerase-like protein)

MapMan bin: DNA damage response > DNA repair polymerase activities > DNA polymerase theta (TEB)
Identifier: 14.2.2
Parent bin: DNA damage response > DNA repair polymerase activities
